MapMan bin: Phytohormone action > signalling peptides > CRP (cysteine-rich-peptide) category > EPF/EPFL-peptide activity > EPF/EPFL-precursor polypeptide
Species: Lupinus albus
Database: MapMan bin assignment (PLAZA 5.0)
Identifier: 11.10.2.3.1
Parent bin: Phytohormone action > signalling peptides > CRP (cysteine-rich-peptide) category > EPF/EPFL-peptide activity

Genes assigned to this bin (29):
- Lalb_Chr01g0006471
- Lalb_Chr01g0007131
- Lalb_Chr01g0015861
- Lalb_Chr03g0041181
- Lalb_Chr04g0251801
- Lalb_Chr04g0262391
- Lalb_Chr04g0263751
- Lalb_Chr05g0213871
- Lalb_Chr07g0179021
- Lalb_Chr07g0185261
- Lalb_Chr08g0242841
- Lalb_Chr09g0323781
- Lalb_Chr09g0329361
- Lalb_Chr10g0103751
- Lalb_Chr11g0064631
- Lalb_Chr12g0197991
- Lalb_Chr12g0203921
- Lalb_Chr13g0301791
- Lalb_Chr14g0372741
- Lalb_Chr16g0379051
- Lalb_Chr16g0385881
- Lalb_Chr17g0345571
- Lalb_Chr18g0054321
- Lalb_Chr21g0315011
- Lalb_Chr22g0350861
- Lalb_Chr22g0351861
- Lalb_Chr23g0269791
- Lalb_Chr25g0280841
- Lalb_Chr25g0284831
